DDRGK1: predicted functional interactions
Reactome functional interaction network. Organism: Homo sapiens.

DDRGK1 has a predicted functional interaction (classifier score) with CDK5RAP3 (0.96), LIN28B (0.89), PA2G4 (0.90), PSMC1 (0.89), UFL1 (0.91), UFM1 (0.91).